Purine synthesis in Vibrio furnissii CIP 102972
Subsystem of AGORA2 Vibrio furnissii CIP 102972, a genome-scale metabolic model of Vibrio furnissii CIP 102972, version 2.01. It holds 13 reactions and 23 genes.

1. adenylsuccinate lyase (ADSL1r), EC 4.3.2.2
   N6-(1,2-Dicarboxyethyl)-AMP ⇌ AMP + Fumarate  (cytosol)
   Genes: (VFA_RS05330 or purB [WP_004725369.1]) or (purB [WP_004725369.1] or VFA_RS05330)

2. adenylosuccinate lyase (ADSL2r), EC 4.3.2.2
   (S)-2-[5-Amino-1-(5-phospho-D-ribosyl)imidazole-4-carboxamido]succinate ⇌ 5-Amino-1-(5-Phospho-D-ribosyl)imidazole-4-carboxamide + Fumarate  (cytosol)
   Genes: (VFA_RS05330 or purB [WP_004725369.1]) or (VFA_RS05330 or purB [WP_004725369.1])

3. Phosphoribosylaminoimidazolecarboxamide Formyltransferase (AICART), EC 2.1.2.3
   10-Formyltetrahydrofolate + 5-Amino-1-(5-Phospho-D-ribosyl)imidazole-4-carboxamide ⇌ 5-Formamido-1-(5-phospho-D-ribosyl)imidazole-4-carboxamide + 5,6,7,8-Tetrahydrofolate  (cytosol)
   Genes: VFA_RS18205 and VFA_RS18205

4. IMP Cyclohydrolase (IMPC), EC 2.1.2.3, 3.5.4.10
   H2O + IMP ⇌ 5-Formamido-1-(5-phospho-D-ribosyl)imidazole-4-carboxamide  (cytosol)
   Genes: VFA_RS18205 and VFA_RS18205

5. Glutamine Phosphoribosyldiphosphate Amidotransferase (GLUPRT), EC 2.4.2.14
   L-glutamine + H2O + 5-Phospho-alpha-D-ribose 1-diphosphate → L-glutamate + Diphosphate + 5-Phospho-beta-D-ribosylamine  (cytosol)
   Genes: (FIU11_RS10795 [WP_004725807.1] or purF [WP_004726658.1] or VFA_RS10070) or (VFA_RS08410 or trpD [WP_004726285.1])

6. phosphoribosylglycinamide synthetase (PRAGS), EC 6.3.4.13
   ATP + Glycine + 5-Phospho-beta-D-ribosylamine → ADP + N1-(5-Phospho-D-ribosyl)glycinamide + H+ + phosphate  (cytosol)
   Genes: VFA_RS18200 or purD [WP_004728326.1]

7. phosphoribosylglycinamide formyltransferase, irreversible (GARFTi), EC 2.1.2.2
   10-Formyltetrahydrofolate + N1-(5-Phospho-D-ribosyl)glycinamide → N2-Formyl-N1-(5-phospho-D-ribosyl)glycinamide + H+ + 5,6,7,8-Tetrahydrofolate  (cytosol)
   Genes: (purN [WP_004724838.1] or FIU11_RS09275 [WP_004726207.1] or VFA_RS03645) or (purN [WP_004724838.1] or FIU11_RS09275 [WP_004726207.1] or VFA_RS03645)

8. Phosphoribosylformylglycinamidine Synthase (PRFGS), EC 6.3.5.3
   ATP + N2-Formyl-N1-(5-phospho-D-ribosyl)glycinamide + L-glutamine + H2O → ADP + 2-(Formamido)-N1-(5-phospho-D-ribosyl)acetamidine + L-glutamate + H+ + phosphate  (cytosol)
   Genes: VFA_RS21630 and unknown gene and VFA_RS21630

9. phosphoribosylaminoimidazole synthase (PRAIS), EC 6.3.3.1
   ATP + 2-(Formamido)-N1-(5-phospho-D-ribosyl)acetamidine → ADP + 5-amino-1-(5-phospho-D-ribosyl)imidazole + 2 H+ + phosphate  (cytosol)
   Genes: (purM [WP_004724837.1] or VFA_RS03640) or (purM [WP_004724837.1] or VFA_RS03640)

10. Phosphoribosylaminoimidazole carboxylase (AIRC4), EC 4.1.1.21
   5-amino-1-(5-phospho-D-ribosyl)imidazole + ATP + Bicarbonate → 5-amino-1-(5-phospho-D-ribosyl)imidazole-4-carboxylate + ADP + H+ + phosphate  (cytosol)
   Genes: VFA_RS20485 and VFA_RS20480

11. phosphoribosylaminoimidazolesuccinocarboxamide synthase (PRASCSi), EC 6.3.2.6
   5-amino-1-(5-phospho-D-ribosyl)imidazole-4-carboxylate + L-aspartate + ATP → (S)-2-[5-Amino-1-(5-phospho-D-ribosyl)imidazole-4-carboxamido]succinate + ADP + H+ + phosphate  (cytosol)
   Genes: VFA_RS08150 or (purM [WP_004724837.1] or VFA_RS03640)

12. GAR transformylase-T (GART), EC 2.1.2.-
   ATP + Formate + N1-(5-Phospho-D-ribosyl)glycinamide → ADP + N2-Formyl-N1-(5-phospho-D-ribosyl)glycinamide + H+ + phosphate  (cytosol)
   Genes: VFA_RS07960 or purT [WP_004726204.1]

13. Insosine Kinase (INSK), EC 2.7.1.73
   ATP + Inosine → ADP + H+ + IMP  (cytosol)
   Genes: VFA_RS05345 or VFA_RS15370

Genes: VFA_RS05330, purB, VFA_RS18205, VFA_RS20485, VFA_RS20480, purN, FIU11_RS09275, VFA_RS03645, VFA_RS07960, purT, FIU11_RS10795, purF, VFA_RS10070, VFA_RS08410, trpD, VFA_RS05345, VFA_RS15370, VFA_RS18200, purD, purM, VFA_RS03640, VFA_RS08150, VFA_RS21630